Organism: Jaapia argillacea MUCL 33604. Proteins placed by automatic annotation (unreviewed entries).

Sub-pathway: 5-amino-1-(5-phospho-D-ribosyl)imidazole from N(2)-formyl-N(1)-(5-phospho-D-ribosyl)glycinamide
Step 1 of 2: phosphoribosylformylglycinamidine synthase (EC 6.3.5.3). Genes: JAAARDRAFT_208405 (A0A067PL17)
  N(2)-formyl-N(1)-(5-phospho-beta-D-ribosyl)glycinamide + L-glutamine + ATP + H2O = 2-formamido-N(1)-(5-O-phospho-beta-D-ribosyl)acetamidine + L-glutamate + ADP + phosphate + H(+) [RHEA:17129]
Step 2 of 2: phosphoribosylformylglycinamidine cyclo-ligase (EC 6.3.3.1); phosphoribosylamine--glycine ligase (EC 6.3.4.13). Genes: JAAARDRAFT_29365 (A0A067Q8G6)
  2-formamido-N(1)-(5-O-phospho-beta-D-ribosyl)acetamidine + ATP = 5-amino-1-(5-phospho-beta-D-ribosyl)imidazole + ADP + phosphate + H(+) [RHEA:23032]
  5-phospho-beta-D-ribosylamine + glycine + ATP = N(1)-(5-phospho-beta-D-ribosyl)glycinamide + ADP + phosphate + H(+) [RHEA:17453]

Sub-pathway: 5-amino-1-(5-phospho-D-ribosyl)imidazole-4-carboxylate from 5-amino-1-(5-phospho-D-ribosyl)imidazole (carboxylase route)
Step 1 of 1: phosphoribosylaminoimidazole carboxylase (EC 4.1.1.21). Genes: JAAARDRAFT_30227 (A0A067Q5Q7)
  5-amino-1-(5-phospho-D-ribosyl)imidazole-4-carboxylate + H(+) = 5-amino-1-(5-phospho-beta-D-ribosyl)imidazole + CO2 [RHEA:10792]

Sub-pathway: 5-amino-1-(5-phospho-D-ribosyl)imidazole-4-carboxamide from 5-amino-1-(5-phospho-D-ribosyl)imidazole-4-carboxylate
Step 2 of 2: adenylosuccinate lyase (EC 4.3.2.2). Genes: JAAARDRAFT_40292 (A0A067PMB1)
  (2S)-2-[5-amino-1-(5-phospho-beta-D-ribosyl)imidazole-4-carboxamido]succinate = 5-amino-1-(5-phospho-beta-D-ribosyl)imidazole-4-carboxamide + fumarate [RHEA:23920]
  N(6)-(1,2-dicarboxyethyl)-AMP = fumarate + AMP [RHEA:16853]

Sub-pathway: IMP from 5-formamido-1-(5-phospho-D-ribosyl)imidazole-4-carboxamide
Step 1 of 1: IMP cyclohydrolase (EC 3.5.4.10); phosphoribosylaminoimidazolecarboxamide formyltransferase (EC 2.1.2.3). Genes: JAAARDRAFT_41835 (A0A067PJW3)
  IMP + H2O = 5-formamido-1-(5-phospho-D-ribosyl)imidazole-4-carboxamide [RHEA:18445]
  (6R)-10-formyltetrahydrofolate + 5-amino-1-(5-phospho-beta-D-ribosyl)imidazole-4-carboxamide = 5-formamido-1-(5-phospho-D-ribosyl)imidazole-4-carboxamide + (6S)-5,6,7,8-tetrahydrofolate [RHEA:22192]

Sub-pathway: N(1)-(5-phospho-D-ribosyl)glycinamide from 5-phospho-alpha-D-ribose 1-diphosphate
Step 1 of 2: amidophosphoribosyltransferase (EC 2.4.2.14). Genes: JAAARDRAFT_31915 (A0A067QEB3)
  5-phospho-beta-D-ribosylamine + L-glutamate + diphosphate = 5-phospho-alpha-D-ribose 1-diphosphate + L-glutamine + H2O [RHEA:14905]

Not placed at a step:
Other members. Genes: JAAARDRAFT_185605 (A0A067PJ83)

Pathway: IMP biosynthesis via de novo pathway (purine metabolism) in Jaapia argillacea MUCL 33604.
